MapMan bin: Amino acid metabolism > degradation > branched-chain amino acid > branched-chain alpha-keto acid dehydrogenase complex > dihydrolipoamide dehydrogenase component E3
Species: Aegilops tauschii
Database: MapMan bin assignment (PLAZA 5.0)
Identifier: 4.2.7.2.3
Parent bin: Amino acid metabolism > degradation > branched-chain amino acid > branched-chain alpha-keto acid dehydrogenase complex

Genes assigned to this bin (2):
- AET1Gv20166100
- AET1Gv20268300
